A KEGG organism pathway
Organism: Entamoeba histolytica (Eukaryotes > Protists > Amoebozoa > Entamoeba)
Derived from the reference map by orthology, which does not show that the pathway is active here.

## Genes
  14.t00019 (EHI_012990): hypothetical protein [K10884]
  102.t00005 (EHI_079960): hypothetical protein [K10866; EC 3.6.-.-]
  11.t00003 (EHI_125910): double-strand break repair protein MRE11 [K10865]
  173.t00009 (EHI_099740): FEN-1 nuclease [K04799; EC 3.1.-.-]

The pathway described above: Non-homologous end-joining - Entamoeba histolytica
KEGG pathway ehi03450
Class: Genetic Information Processing > Replication and repair

Nonhomologous end joining (NHEJ) eliminates DNA double-strand breaks (DSBs) by direct ligation. NHEJ involves binding of the KU heterodimer to double-stranded DNA ends, recruitment of DNA-PKcs (MRX complex in yeast), processing of ends, and recruitment of the DNA ligase IV (LIG4)-XRCC4 complex, which brings about ligation. A recent study shows that bacteria accomplish NHEJ using just two proteins (Ku and DNA ligase), whereas eukaryotes require many factors. NHEJ repairs DSBs at all stages of the cell cycle, bringing about the ligation of two DNA DSBs without the need for sequence homology, and so is error-prone.
